# Flagellar assembly - Streptomyces subrutilus
KEGG pathway ssub02040
Organism: Streptomyces subrutilus (Prokaryotes > Bacteria > Actinomycetota > Streptomyces)
The steps and any description are KEGG's general ones. This genome's genes are matched to them by orthology.
Class: Cellular Processes > Cell motility

Genes
- CP968_00120: flagellin FliC [K02406]
- CP968_04245: hypothetical protein [K02406]
- CP968_06845: RNA polymerase sigma factor [K03086]
- CP968_08915: RNA polymerase sigma factor [K03086]
- CP968_22650: RNA polymerase sigma factor [K03086]
- whiG (CP968_09695): RNA polymerase sigma factor WhiG [K02405]
